Exopolysaccharide biosynthesis - Corynebacterium tuberculostearicum
KEGG pathway ctub00543
Organism: Corynebacterium tuberculostearicum (Prokaryotes > Bacteria > Actinomycetota > Corynebacterium)
Genes are placed on KEGG's reference pathway by orthology. The organism may not use every step.
Class: Metabolism > Glycan biosynthesis and metabolism

[Genes]
  I6I74_10045: undecaprenyl/decaprenyl-phosphate alpha-N-acetylglucosaminyl 1-phosphate transferase [K02851; EC 2.7.8.33, 2.7.8.35]
  cysE (I6I74_03200): serine O-acetyltransferase [K00640; EC 2.3.1.30]
